Organism: Chloroceryle aenea. Proteins placed by automatic annotation (unreviewed entries).

Member: 4-hydroxybenzoate polyprenyltransferase (EC 2.5.1.39). Genes: Ubiad1 (CHLAEN_R04500, A0A7K9TTY9)
  all-trans-decaprenyl diphosphate + 4-hydroxybenzoate = 4-hydroxy-3-(all-trans-decaprenyl)benzoate + diphosphate [RHEA:44564]
  menadiol + (2E,6E,10E)-geranylgeranyl diphosphate = menaquinol-4 + diphosphate [RHEA:74083]
Other members. Genes: Coq8a (CHLAEN_R12285, A0A7K9U0G6), Coq9 (CHLAEN_R05567, A0A7K9UGJ1)

Pathway: ubiquinone biosynthesis (cofactor biosynthesis) in Chloroceryle aenea.
